Organism: Haliaeetus albicilla. Proteins placed by automatic annotation (unreviewed entries).

Member: [heparan sulfate]-glucosamine N-sulfotransferase (EC 2.8.2.8). Genes: Ndst1 (HALALB_R05010, A0A7K7N463)
  alpha-D-glucosaminyl-[heparan sulfate](n) + 3'-phosphoadenylyl sulfate = N-sulfo-alpha-D-glucosaminyl-[heparan sulfate](n) + adenosine 3',5'-bisphosphate + 2 H(+) [RHEA:21980]
Member: protein xylosyltransferase (EC 2.4.2.26). Genes: Xylt1 (HALALB_R10947, A0A7K7MVB6), Xylt2 (HALALB_R00149, A0A7K7MWD4)
  L-seryl-[protein] + UDP-alpha-D-xylose = 3-O-(beta-D-xylosyl)-L-seryl-[protein] + UDP + H(+) [RHEA:50192]
Other members. Genes: Ndst2 (HALALB_R14754, A0A7K7MX89), Ndst4 (HALALB_R15103, A0A7K7NNB8)

Pathway: heparan sulfate biosynthesis (glycan metabolism) in Haliaeetus albicilla.
